PHAs Metabolism in Erythrobacter gangjinensis CGMCC1 15024
Subsystem of EMBL GEMs Erythrobacter gangjinensis CGMCC1 15024, a genome-scale metabolic model of Erythrobacter gangjinensis CGMCC1 15024. It holds 24 reactions and 2 genes.
The model file names no subsystems; reactions are grouped by the subsystem or pathway that their identifiers have in BiGG, VMH, KEGG or MetaCyc, so a group may be only a fragment of its pathway.

- (R)-3-Hydroxydecanoyl-[acyl-carrier protein] + CoA <-> Acyl carrier protein + (R)-Hydroxydecanoyl-CoA in the cytosol. 3 Hydroxyacyl ACPCoA Transacylase, no gene assigned.
- (R)-3-Hydroxydodecanoyl-[acyl-carrier protein] + CoA <-> Acyl carrier protein + (R)-3-Hydroxydodecanoyl-CoA in the cytosol. 3 Hydroxyacyl ACPCoA Transacylase, no gene assigned.
- (R)-3-Hydroxytetradecanoyl-[acyl-carrier protein] + CoA <-> Acyl carrier protein + (R)-3-hydroxytetradecanoyl-coa in the cytosol. 3 Hydroxyacyl ACPCoA Transacylase, no gene assigned.
- (R)-3-Hydroxyhexanoyl-[acyl-carrier protein] + CoA <-> Acyl carrier protein + (R)-Hydroxyhexanoyl-CoA in the cytosol. 3 Hydroxyacyl ACPCoA Transacylase, no gene assigned.
- (R)-3-Hydroxyoctanoyl-[acyl-carrier protein] + CoA <-> Acyl carrier protein + (R)-Hydroxyoctanoyl-CoA in the cytosol. 3 Hydroxyacyl ACPCoA Transacylase, no gene assigned.
- (R)-Hydroxyoctanoyl-CoA + Medium-chain length Polyhydroxyalkanoate growing. -> CoA + C8:0-Medium-chain length Polyhydroxyalkanoate. in the cytosol. PHAPC80, encoded by WP_047007777.1.
- CoA + C8:0-Medium-chain length Polyhydroxyalkanoate. -> (R)-Hydroxyoctanoyl-CoA + Medium-chain length Polyhydroxyalkanoate growing. in the cytosol. DPHAPC80, no gene assigned.
- 3-Oxooctanoyl-CoA + H+ + NADPH <-> NADP+ + (R)-Hydroxyoctanoyl-CoA in the cytosol. 3R  3 Hydroxyacyl CoANADP oxidoreductase (EC 1.1.1.36), encoded by WP_047006795.1.
- (R)-Hydroxydecanoyl-CoA + Medium-chain length Polyhydroxyalkanoate growing. -> CoA + C10:0-Medium-chain length Polyhydroxyalkanoate. in the cytosol. PHAPC100, encoded by WP_047007777.1.
- CoA + C10:0-Medium-chain length Polyhydroxyalkanoate. -> (R)-Hydroxydecanoyl-CoA + Medium-chain length Polyhydroxyalkanoate growing. in the cytosol. DPHAPC100, no gene assigned.
- 3-Oxodecanoyl-CoA + H+ + NADPH <-> NADP+ + (R)-Hydroxydecanoyl-CoA in the cytosol. 3R  3 Hydroxyacyl CoANADP oxidoreductase (EC 1.1.1.36), encoded by WP_047006795.1.
- (R)-3-Hydroxydodecanoyl-CoA + Medium-chain length Polyhydroxyalkanoate growing. -> CoA + C12:0-Medium-chain length Polyhydroxyalkanoate. in the cytosol. PHAPC120, encoded by WP_047007777.1.
- CoA + C12:0-Medium-chain length Polyhydroxyalkanoate. -> (R)-3-Hydroxydodecanoyl-CoA + Medium-chain length Polyhydroxyalkanoate growing. in the cytosol. DPHAPC120, no gene assigned.
- 3-Oxododecanoyl-CoA + H+ + NADPH <-> NADP+ + (R)-3-Hydroxydodecanoyl-CoA in the cytosol. R  Hydroxyacyl CoANADP oxidoreductase, encoded by WP_047006795.1.
- (R)-Hydroxydodecanoyl-5-en-CoA + Medium-chain length Polyhydroxyalkanoate growing. -> CoA + C12:1-Medium-chain length Polyhydroxyalkanoate. in the cytosol. PHAPC121, encoded by WP_047007777.1.
- CoA + C12:1-Medium-chain length Polyhydroxyalkanoate. -> (R)-Hydroxydodecanoyl-5-en-CoA + Medium-chain length Polyhydroxyalkanoate growing. in the cytosol. DPHAPC121, no gene assigned.
- (R)-3-hydroxytetradecanoyl-coa + Medium-chain length Polyhydroxyalkanoate growing. -> CoA + C14:0-Medium-chain length Polyhydroxyalkanoate. in the cytosol. PHAPC140, encoded by WP_047007777.1.
- CoA + C14:0-Medium-chain length Polyhydroxyalkanoate. -> (R)-3-hydroxytetradecanoyl-coa + Medium-chain length Polyhydroxyalkanoate growing. in the cytosol. DPHAPC140, no gene assigned.
- 3-Oxotetradecanoyl-CoA + H+ + NADPH <-> NADP+ + (R)-3-hydroxytetradecanoyl-coa in the cytosol. 3R  3 Hydroxyacyl CoANADP oxidoreductase (EC 1.1.1.36), encoded by WP_047006795.1.
- (R)-3-hydroxy-cis-myristol-7-eoyl-CoA + Medium-chain length Polyhydroxyalkanoate growing. -> CoA + C14:1-Medium-chain length Polyhydroxyalkanoate. in the cytosol. PHAPC141, encoded by WP_047007777.1.
- CoA + C14:1-Medium-chain length Polyhydroxyalkanoate. -> (R)-3-hydroxy-cis-myristol-7-eoyl-CoA + Medium-chain length Polyhydroxyalkanoate growing. in the cytosol. DPHAPC141, no gene assigned.
- (R)-Hydroxyhexanoyl-CoA + Medium-chain length Polyhydroxyalkanoate growing. -> CoA + C6:0-Medium-chain length Polyhydroxyalkanoate in the cytosol. PHAPC60, encoded by WP_047007777.1.
- CoA + C6:0-Medium-chain length Polyhydroxyalkanoate -> (R)-Hydroxyhexanoyl-CoA + Medium-chain length Polyhydroxyalkanoate growing. in the cytosol. DPHAPC60, no gene assigned.
- 3-Oxohexanoyl-CoA + H+ + NADPH <-> NADP+ + (R)-Hydroxyhexanoyl-CoA in the cytosol. 3R  3 Hydroxyacyl CoANADP oxidoreductase (EC 1.1.1.36), encoded by WP_047006795.1.

Genes: WP_047007777.1, WP_047006795.1